# Naphthalene degradation - Halorussus salilacus
KEGG pathway hayc00626
Organism: Halorussus salilacus (Prokaryotes > Archaea > Methanobacteriota > Halorussus)
Derived from the reference map by orthology, which does not show that the pathway is active here.
Class: Metabolism > Xenobiotics biodegradation and metabolism

Reactions:
* 1-Hydroxymethylnaphthalene => 1-Naphthaldehyde. 1-Hydroxymethylnaphthalene + NAD+ <=> 1-Naphthaldehyde + NADH + H+ (R06917, EC 1.1.1.1). Catalysed by alcohol dehydrogenase: NGM10_16435.
* (2-Naphthyl)methanol => 2-Naphthaldehyde. (2-Naphthyl)methanol + NAD+ <=> 2-Naphthaldehyde + NADH + H+ (R06927, EC 1.1.1.1). Catalysed by alcohol dehydrogenase: NGM10_16435.
